# Caprolactam degradation - Pleomorphomonas sp. SM30
KEGG pathway pleo00930
Organism: Pleomorphomonas sp. SM30 (Prokaryotes > Bacteria > Alphaproteobacteria > Pleomorphomonas)
Derived from the reference map by orthology, which does not show that the pathway is active here.
Class: Metabolism > Xenobiotics biodegradation and metabolism

[Reactions]
  epsilon-Caprolactone => 6-Hydroxyhexanoic acid. epsilon-Caprolactone + H2O <=> 6-Hydroxyhexanoic acid (R03751, EC 3.1.1.17). Catalysed by gluconolactonase: gnl (OHA_1_03835).
  5-Carboxy-2-pentenoyl-CoA => (3S)-3-Hydroxyadipyl-CoA. 5-Carboxy-2-pentenoyl-CoA + H2O <=> (3S)-3-Hydroxyadipyl-CoA (R06942, EC 4.2.1.17). Catalysed by 3-hydroxyacyl-CoA dehydrogenase / enoyl-CoA hydratase / 3-hydroxybutyryl-CoA epimerase: fadJ_1 (OHA_1_02278).
  (3S)-3-Hydroxyadipyl-CoA => 3-Oxoadipyl-CoA. (3S)-3-Hydroxyadipyl-CoA + NAD+ <=> 3-Oxoadipyl-CoA + NADH + H+ (R06941, EC 1.1.1.35). Catalysed by 3-hydroxyacyl-CoA dehydrogenase / enoyl-CoA hydratase / 3-hydroxybutyryl-CoA epimerase: fadJ_1.
